Fatty acid synthesis in Paenibacillus yonginensis DCY84
Subsystem of EMBL GEMs Paenibacillus yonginensis DCY84, a genome-scale metabolic model of Paenibacillus yonginensis DCY84. It holds 4 reactions and 2 genes.
The model file names no subsystems; reactions are grouped by the subsystem or pathway that their identifiers have in BiGG, VMH, KEGG or MetaCyc, so a group may be only a fragment of its pathway.

1. Fatty acid biosynthesis (n-C10:0)
   Acetoacetyl-ACP + 11 H+ + 3 Malonyl-[acyl-carrier protein] + 8 Nicotinamide adenine dinucleotide phosphate - reduced -> 3 Acyl carrier protein + 3 CO2 + Decanoyl-ACP (n-C10:0ACP) + 4 H2O + 8 Nicotinamide adenine dinucleotide phosphate  (cytosol)

2. B-ketoacyl synthetase (octadecanoate), EC 2.3.1.41
   Acetyl-CoA + 23 H+ + 8 Malonyl-CoA + 16 Nicotinamide adenine dinucleotide phosphate - reduced -> 8 CO2 + 9 Coenzyme A + 7 H2O + 16 Nicotinamide adenine dinucleotide phosphate + Octadecanoate (n-C18:0)  (cytosol)
   Genes: WP_068694556.1 and WP_068694559.1

3. B-ketoacyl synthetase (n-C18:1)
   Acetyl-CoA + 22 H+ + 8 Malonyl-CoA + 15 Nicotinamide adenine dinucleotide phosphate - reduced -> 8 CO2 + 9 Coenzyme A + 7 H2O + 15 Nicotinamide adenine dinucleotide phosphate + Octadecenoate (n-C18:1)  (cytosol)
   Genes: WP_068694556.1 and WP_068694559.1

4. B-ketoacyl synthetase (n-C16:1)
   Acetyl-CoA + 19 H+ + 7 Malonyl-CoA + 13 Nicotinamide adenine dinucleotide phosphate - reduced -> 7 CO2 + 8 Coenzyme A + 6 H2O + Hexadecenoate (n-C16:1) + 13 Nicotinamide adenine dinucleotide phosphate  (cytosol)
   Genes: WP_068694556.1 and WP_068694559.1